Entner-Doudoroff pathway in Pseudomonas batumici

Class: Carbohydrate metabolism. Proteins placed by automatic annotation (unreviewed entries).

Member: phosphogluconate dehydratase (EC 4.2.1.12). Genes: edd (UCMB321_4112, A0A0C2HYB1)
  6-phospho-D-gluconate = 2-dehydro-3-deoxy-6-phospho-D-gluconate + H2O [RHEA:17277]
